Organism: Gemmatirosa kalamazoonensis. Proteins placed by automatic annotation (unreviewed entries).

Sub-pathway: sn-glycerol 3-phosphate from glycerol
Step 1 of 1: glycerol kinase (EC 2.7.1.30). Genes: glpK (J421_4789, W0RMQ2)
  glycerol + ATP = sn-glycerol 3-phosphate + ADP + H(+) [RHEA:21644]

Pathway: glycerol degradation via glycerol kinase pathway (polyol metabolism) in Gemmatirosa kalamazoonensis.
